Organism: Staphylococcus pragensis. Proteins placed by automatic annotation (unreviewed entries).

Member: N-acetylglucosaminyldiphosphoundecaprenol N-acetyl-beta-D-mannosaminyltransferase (EC 2.4.1.187). Genes: E2558_00235 (A0A4Z1B3G1)
  UDP-N-acetyl-alpha-D-mannosamine + N-acetyl-alpha-D-glucosaminyl-di-trans,octa-cis-undecaprenyl diphosphate = N-acetyl-beta-D-mannosaminyl-(1->4)-N-acetyl-alpha-D-glucosaminyl di-trans,octa-cis-undecaprenyl diphosphate + UDP + H(+) [RHEA:16053]

Pathway: teichoic acid biosynthesis (cell wall biogenesis) in Staphylococcus pragensis.
